Regulon: Pbr004364.1 targets
Species: Pyrus bretschneideri
Database: PlantRegMap
Method: promoter scan with the factor's binding motif, no further support

Genes with the motif in their promoter (413):
Pbr010332.1 Pbr013807.1 Pbr019285.1 Pbr034351.1 Pbr032906.1 Pbr013365.1 Pbr024998.1 Pbr013906.1 Pbr014483.1 Pbr040348.1 Pbr013114.1 Pbr032413.2 Pbr012656.1 Pbr003690.1 Pbr012907.1 Pbr018718.1 Pbr033734.1 Pbr037887.1 Pbr022004.1 Pbr004257.1 Pbr022903.1 Pbr007850.1 Pbr006056.1 Pbr020127.1 Pbr015975.1
Pbr012601.1 Pbr020007.1 Pbr014667.1 Pbr016415.1 Pbr024917.1 Pbr030619.1 Pbr007692.1 Pbr023215.1 Pbr013063.1 Pbr025381.1 Pbr027964.1 Pbr010371.1 Pbr022446.1 Pbr003714.1 Pbr030132.2 Pbr006765.1 Pbr036934.1 Pbr014101.1 Pbr029451.1 Pbr000314.1 Pbr000136.1 Pbr011872.1 Pbr007147.1 Pbr013198.1 Pbr021264.1
Pbr025867.1 Pbr006436.1 Pbr019817.1 Pbr034146.1 Pbr037252.1 Pbr010531.1 Pbr018761.1 Pbr019372.1 Pbr026563.1 Pbr020199.2 Pbr037885.1 Pbr032718.1 Pbr009902.1 Pbr009267.1 Pbr004739.1 Pbr042686.1 Pbr034017.1 Pbr014995.1 Pbr041174.1 Pbr037782.1 Pbr018052.1 Pbr001276.1 Pbr027482.1 Pbr021832.2 Pbr031969.1
Pbr041891.1 Pbr000530.1 Pbr042685.1 Pbr041435.1 Pbr041696.1 Pbr014573.1 Pbr037270.1 Pbr003147.1 Pbr003949.1 Pbr024997.1 Pbr013721.1 Pbr007777.1 Pbr031204.1 Pbr039312.1 Pbr020400.1 Pbr022332.1 Pbr022732.1 Pbr032377.1 Pbr011101.1 Pbr034049.1 Pbr011598.1 Pbr031446.1 Pbr039731.1 Pbr029177.1 Pbr007265.1
Pbr041175.1 Pbr031921.1 Pbr034943.1 Pbr035694.1 Pbr033308.1 Pbr032002.1 Pbr023424.1 Pbr018900.1 Pbr029058.1 Pbr030216.1 Pbr010635.1 Pbr000746.1 Pbr042280.1 Pbr016624.1 Pbr006215.1 Pbr021275.1 Pbr028817.1 Pbr021658.1 Pbr042080.1 Pbr014918.1 Pbr016224.1 Pbr002121.1 Pbr022497.1 Pbr029714.1 Pbr007634.1
Pbr024858.1 Pbr025040.1 Pbr000291.1 Pbr025256.1 Pbr005789.1 Pbr021973.1 Pbr009571.1 Pbr006726.1 Pbr020327.1 Pbr016401.1 Pbr001079.1 Pbr031720.1 Pbr028502.1 Pbr020480.1 Pbr042102.1 Pbr027731.1 Pbr042903.1 Pbr029865.1 Pbr036386.1 Pbr025127.1 Pbr032819.1 Pbr037085.1 Pbr036263.1 Pbr042813.1 Pbr042740.1
Pbr033046.1 Pbr013537.1 Pbr021993.1 Pbr029940.1 Pbr037775.1 Pbr021687.1 Pbr033122.1 Pbr035034.1 Pbr005634.1 Pbr007542.1 Pbr002339.1 Pbr025011.1 Pbr020631.1 Pbr033729.1 Pbr030638.1 Pbr003523.1 Pbr037835.1 Pbr006579.1 Pbr042388.1 Pbr005652.1 Pbr024771.1 Pbr006689.1 Pbr033083.1 Pbr003086.1 Pbr006315.1
Pbr010503.2 Pbr000931.1 Pbr003644.1 Pbr027550.1 Pbr024699.1 Pbr005036.1 Pbr008551.1 Pbr017552.1 Pbr001292.1 Pbr001420.1 Pbr020157.1 Pbr018465.1 Pbr038701.2 Pbr029279.1 Pbr005562.1 Pbr038706.1 Pbr027977.1 Pbr030422.1 Pbr002727.1 Pbr022029.1 Pbr037182.1 Pbr012507.1 Pbr031085.1 Pbr016047.1 Pbr006878.1
Pbr009481.1 Pbr042651.1 Pbr016416.2 Pbr019510.1 Pbr041651.1 Pbr029155.1 Pbr013972.1 Pbr026636.1 Pbr037318.1 Pbr008857.1 Pbr032141.1 Pbr040189.1 Pbr036880.1 Pbr014455.1 Pbr031259.2 Pbr014441.1 Pbr020476.1 Pbr024016.1 Pbr019085.1 Pbr017006.1 Pbr000823.1 Pbr023835.1 Pbr011341.1 Pbr030680.1 Pbr042282.1
Pbr035477.1 Pbr012782.1 Pbr017889.1 Pbr028172.1 Pbr017199.1 Pbr031054.2 Pbr015576.1 Pbr018899.1 Pbr032131.1 Pbr007116.1 Pbr035478.1 Pbr034562.1 Pbr026690.1 Pbr038271.1 Pbr012862.1 Pbr015480.2 Pbr000624.1 Pbr016469.1 Pbr011470.1 Pbr015827.1 Pbr035190.1 Pbr000021.1 Pbr015706.1 Pbr039395.1 Pbr021120.1
Pbr006176.1 Pbr042728.1 Pbr001667.1 Pbr028751.1 Pbr000015.1 Pbr027282.1 Pbr020293.1 Pbr029789.1 Pbr013394.1 Pbr019793.1 Pbr034007.1 Pbr006964.1 Pbr002629.1 Pbr019511.3 Pbr033451.1 Pbr027511.1 Pbr030735.1 Pbr014286.1 Pbr029701.1 Pbr019528.1 Pbr002795.1 Pbr026964.1 Pbr039529.1 Pbr019108.1 Pbr034772.1
Pbr024152.1 Pbr018077.1 Pbr023452.1 Pbr014219.1 Pbr029535.1 Pbr042303.1 Pbr025526.1 Pbr016059.1 Pbr027292.1 Pbr007369.1 Pbr037350.1 Pbr040476.1 Pbr003370.1 Pbr000547.1 Pbr042055.1 Pbr001061.1 Pbr039225.1 Pbr009024.1 Pbr009268.1 Pbr006486.1 Pbr000420.1 Pbr028469.1 Pbr005360.1 Pbr000868.1 Pbr012494.1
Pbr035704.1 Pbr019022.1 Pbr029925.1 Pbr040657.1 Pbr027785.1 Pbr037900.1 Pbr038268.1 Pbr037916.1 Pbr005292.1 Pbr036117.1 Pbr029878.1 Pbr018834.1 Pbr027959.1 Pbr003600.1 Pbr029107.1 Pbr014188.1 Pbr003697.1 Pbr011958.2 Pbr023431.1 Pbr032632.1 Pbr029358.1 Pbr000397.1 Pbr009832.1 Pbr009524.1 Pbr028189.1
Pbr041392.1 Pbr027422.1 Pbr015909.1 Pbr034567.1 Pbr014951.1 Pbr003452.1 Pbr009811.1 Pbr033616.1 Pbr016575.1 Pbr018674.1 Pbr004245.1 Pbr034027.1 Pbr002193.1 Pbr009523.1 Pbr007316.1 Pbr035765.1 Pbr016924.1 Pbr005676.1 Pbr014941.1 Pbr023157.1 Pbr023207.1 Pbr035049.1 Pbr015164.1 Pbr001246.1 Pbr021493.1
Pbr035168.1 Pbr010855.1 Pbr031556.1 Pbr023048.1 Pbr034353.1 Pbr040601.1 Pbr042866.1 Pbr007667.1 Pbr015746.1 Pbr038103.1 Pbr006814.1 Pbr001001.1 Pbr026453.1 Pbr004788.1 Pbr017152.1 Pbr013045.1 Pbr038981.1 Pbr002831.1 Pbr019915.1 Pbr015711.1 Pbr030622.1 Pbr024794.1 Pbr014194.1 Pbr029505.1 Pbr036775.1
Pbr005268.1 Pbr003547.1 Pbr020039.1 Pbr024455.1 Pbr041697.1 Pbr010788.1 Pbr017854.1 Pbr005644.1 Pbr041186.1 Pbr006141.1 Pbr041084.1 Pbr001102.1 Pbr015197.1 Pbr003581.1 Pbr028781.1 Pbr000560.1 Pbr029709.1 Pbr035845.1 Pbr009396.1 Pbr041037.1 Pbr031251.1 Pbr031040.1 Pbr016830.1 Pbr003859.1 Pbr040430.1
Pbr024192.1 Pbr030755.1 Pbr008422.1 Pbr042781.1 Pbr008293.1 Pbr019991.1 Pbr020043.1 Pbr040663.1 Pbr034733.1 Pbr023917.1 Pbr018758.1 Pbr012379.1 Pbr039977.1
